Terpenoid backbone biosynthesis - Niveibacterium microcysteis
KEGG pathway niv00900
Organism: Niveibacterium microcysteis (Prokaryotes > Bacteria > Betaproteobacteria > Niveibacterium)
Derived from the reference map by orthology, which does not show that the pathway is active here.
Class: Metabolism > Metabolism of terpenoids and polyketides

C5 isoprenoid biosynthesis, non-mevalonate pathway (module M00096, partly present):
(1) D-Glyceraldehyde 3-phosphate + Pyruvate <=> 1-Deoxy-D-xylulose 5-phosphate. Pyruvate + D-Glyceraldehyde 3-phosphate <=> 1-Deoxy-D-xylulose 5-phosphate + CO2 (R05636, EC 2.2.1.7). Catalysed by 1-deoxy-D-xylulose-5-phosphate synthase: dxs (JY500_06920).
(2) 1-Deoxy-D-xylulose 5-phosphate => 2-C-Methyl-D-erythritol 4-phosphate. 2-C-Methyl-D-erythritol 4-phosphate + NADP+ <=> 1-Deoxy-D-xylulose 5-phosphate + NADPH + H+ (R05688, EC 1.1.1.267). Catalysed by 1-deoxy-D-xylulose-5-phosphate reductoisomerase: JY500_11395.
(3) 2-C-Methyl-D-erythritol 4-phosphate => 4-(Cytidine 5'-diphospho)-2-C-methyl-D-erythritol. 2-C-Methyl-D-erythritol 4-phosphate + CTP <=> 4-(Cytidine 5'-diphospho)-2-C-methyl-D-erythritol + Diphosphate (R05633, EC 2.7.7.60). Catalysed by 2-C-methyl-D-erythritol 4-phosphate cytidylyltransferase: JY500_11125.
(4) 4-(Cytidine 5'-diphospho)-2-C-methyl-D-erythritol => 2-Phospho-4-(cytidine 5'-diphospho)-2-C-methyl-D-erythritol. 4-(Cytidine 5'-diphospho)-2-C-methyl-D-erythritol + ATP <=> 2-Phospho-4-(cytidine 5'-diphospho)-2-C-methyl-D-erythritol + ADP (R05634, EC 2.7.1.148). Catalysed by 4-diphosphocytidyl-2-C-methyl-D-erythritol kinase: ispE (JY500_03015).
(5) 2-Phospho-4-(cytidine 5'-diphospho)-2-C-methyl-D-erythritol => 2-C-Methyl-D-erythritol 2,4-cyclodiphosphate. 2-Phospho-4-(cytidine 5'-diphospho)-2-C-methyl-D-erythritol <=> 2-C-Methyl-D-erythritol 2,4-cyclodiphosphate + CMP (R05637, EC 4.6.1.12). Catalysed by 2-C-methyl-D-erythritol 2,4-cyclodiphosphate synthase: JY500_11120.
(6) 2-C-Methyl-D-erythritol 2,4-cyclodiphosphate => 1-Hydroxy-2-methyl-2-butenyl 4-diphosphate. 2-C-Methyl-D-erythritol 2,4-cyclodiphosphate + 2 Reduced ferredoxin <=> 1-Hydroxy-2-methyl-2-butenyl 4-diphosphate + H2O + 2 Oxidized ferredoxin (R08689, EC 1.17.7.1). Catalysed by (E)-4-hydroxy-3-methylbut-2-enyl-diphosphate synthase: ispG (JY500_15595). Alternatively: 1-Hydroxy-2-methyl-2-butenyl 4-diphosphate + H2O + Oxidized flavodoxin <=> 2-C-Methyl-D-erythritol 2,4-cyclodiphosphate + Reduced flavodoxin (R10859, EC 1.17.7.3). Catalysed by (E)-4-hydroxy-3-methylbut-2-enyl-diphosphate synthase: ispG.
(7) 1-Hydroxy-2-methyl-2-butenyl 4-diphosphate => Isopentenyl diphosphate. 1-Hydroxy-2-methyl-2-butenyl 4-diphosphate + 2 Reduced ferredoxin + 2 H+ <=> Isopentenyl diphosphate + 2 Oxidized ferredoxin + H2O (R05884, EC 1.17.7.4). Catalysed by 4-hydroxy-3-methylbut-2-en-1-yl diphosphate reductase: ispH (JY500_06990).
(8) Isopentenyl diphosphate <=> Dimethylallyl diphosphate. Reaction R01123. No gene is listed for this step.

C10-C20 isoprenoid biosynthesis, bacteria (module M00364, partly present):
(1) Dimethylallyl diphosphate + Isopentenyl diphosphate => Geranyl diphosphate. Dimethylallyl diphosphate + Isopentenyl diphosphate <=> Diphosphate + Geranyl diphosphate (R01658, EC 2.5.1.1). Catalysed by farnesyl diphosphate synthase: JY500_06925.
(2) Geranyl diphosphate + Isopentenyl diphosphate => trans,trans-Farnesyl diphosphate. Geranyl diphosphate + Isopentenyl diphosphate <=> Diphosphate + trans,trans-Farnesyl diphosphate (R02003, EC 2.5.1.10). Catalysed by farnesyl diphosphate synthase: JY500_06925.
(3) trans,trans-Farnesyl diphosphate + Isopentenyl diphosphate => Geranylgeranyl diphosphate. Reaction R02061. No gene is listed for this step.

Further reactions:
- Acetyl-CoA <=> Acetoacetyl-CoA. 2 Acetyl-CoA <=> CoA + Acetoacetyl-CoA (R00238, EC 2.3.1.9). Catalysed by acetyl-CoA C-acetyltransferase: JY500_01315, JY500_09470, JY500_13815, JY500_16000, JY500_16970.
- trans-Anhydromevalonate 5-phosphate => Isopentenyl phosphate. trans-Anhydromevalonate 5-phosphate <=> Isopentenyl phosphate + CO2 (R12895, EC 4.1.1.126). Catalysed by flavin prenyltransferase: JY500_02100.
- 1-Hydroxy-2-methyl-2-butenyl 4-diphosphate => Dimethylallyl diphosphate. Dimethylallyl diphosphate + 2 Oxidized ferredoxin + H2O <=> 1-Hydroxy-2-methyl-2-butenyl 4-diphosphate + 2 Reduced ferredoxin + 2 H+ (R08210, EC 1.17.7.4). Catalysed by 4-hydroxy-3-methylbut-2-en-1-yl diphosphate reductase: ispH.
- trans,trans-Farnesyl diphosphate => di-trans,poly-cis-Undecaprenyl diphosphate. trans,trans-Farnesyl diphosphate + 8 Isopentenyl diphosphate <=> di-trans,poly-cis-Undecaprenyl diphosphate + 8 Diphosphate (R06447, EC 2.5.1.31). Catalysed by undecaprenyl diphosphate synthase: uppS (JY500_11405).
- trans,trans-Farnesyl diphosphate => all-trans-Octaprenyl diphosphate. trans,trans-Farnesyl diphosphate + 5 Isopentenyl diphosphate <=> all-trans-Octaprenyl diphosphate + 5 Diphosphate (R09248, EC 2.5.1.90). Catalysed by octaprenyl-diphosphate synthase: JY500_15420.
- S-Farnesyl protein => Protein C-terminal S-farnesyl-L-cysteine. S-Farnesyl protein + H2O <=> Protein C-terminal S-farnesyl-L-cysteine + Peptide (R09845, EC 3.4.24.84). Catalysed by STE24 endopeptidase: JY500_15040.
